L-serine biosynthesis in Amycolatopsis albispora

Class: Amino-acid biosynthesis. Proteins placed by automatic annotation (unreviewed entries).

Sub-pathway: L-serine from 3-phospho-D-glycerate
Step 1 of 3: phosphoglycerate dehydrogenase (EC 1.1.1.95); 2-oxoglutarate reductase (EC 1.1.1.399). Genes: A4R43_19960 (A0A344LKS6)
  (2R)-3-phosphoglycerate + NAD(+) = 3-phosphooxypyruvate + NADH + H(+) [RHEA:12641]
  (R)-2-hydroxyglutarate + NAD(+) = 2-oxoglutarate + NADH + H(+) [RHEA:49612]
Step 2 of 3: phosphoserine transaminase (EC 2.6.1.52). Genes: A4R43_02450 (A0A344L0E6), serC (A4R43_25680, A0A344LBP1)
  O-phospho-L-serine + 2-oxoglutarate = 3-phosphooxypyruvate + L-glutamate [RHEA:14329]
  4-(phosphooxy)-L-threonine + 2-oxoglutarate = (R)-3-hydroxy-2-oxo-4-phosphooxybutanoate + L-glutamate [RHEA:16573]
Step 3 of 3: phosphoserine phosphatase (EC 3.1.3.3). Genes: A4R43_36255 (A0A344LGQ6)
  O-phospho-D-serine + H2O = D-serine + phosphate [RHEA:24873]
  O-phospho-L-serine + H2O = L-serine + phosphate [RHEA:21208]
